A KEGG organism pathway
Organism: Agrococcus sp. SGAir0287 (Prokaryotes > Bacteria > Actinomycetota > Agrococcus)
Genes are placed on KEGG's reference pathway by orthology. The organism may not use every step.

Reaction sequence 1 (genes listed for only part of it):
Step 1: D-Glucose 1-phosphate => ADP-glucose. ATP + D-Glucose 1-phosphate <=> Diphosphate + ADP-glucose (R00948, EC 2.7.7.27). Catalysed by glucose-1-phosphate adenylyltransferase: glgC (C1N71_07155).
Step 2: ADP-glucose => Amylose. Reaction R02421. No gene is listed for this step.
Step 3: Amylose <=> Starch (R02110, EC 2.4.1.18). Catalysed by 1,4-alpha-glucan branching enzyme: C1N71_05710.
Step 4: Starch => Maltodextrin. Starch + n H2O <=> (n+1) Maltodextrin (R11261, EC 3.2.1.68). Catalysed by isoamylase: glgX (C1N71_12660).
Step 5: Maltodextrin <=> 1-alpha-D-[(1->4)-alpha-D-Glucosyl](n-1)-alpha-D-glucopyranoside (R01824, EC 5.4.99.15). Catalysed by (1->4)-alpha-D-glucan 1-alpha-D-glucosylmutase: treY (C1N71_12655).
Step 6: 1-alpha-D-[(1->4)-alpha-D-Glucosyl](n-1)-alpha-D-glucopyranoside => alpha,alpha-Trehalose. 1-alpha-D-[(1->4)-alpha-D-Glucosyl](n-1)-alpha-D-glucopyranoside + H2O <=> alpha,alpha-Trehalose + Maltodextrin (R11256, EC 3.2.1.141). Catalysed by maltooligosyltrehalose trehalohydrolase: treZ (C1N71_12645).

Reaction sequence 2:
Step 1: Starch => D-Glucose 1-phosphate. Starch + Orthophosphate <=> Amylose + D-Glucose 1-phosphate (R02111, EC 2.4.1.1). Catalysed by glycogen phosphorylase: C1N71_05720; 4-alpha-glucanotransferase: C1N71_11420.
Step 2: D-Glucose 1-phosphate <=> D-Glucose 6-phosphate (R08639, EC 5.4.2.2). Catalysed by phosphoglucomutase: C1N71_02155.

Further reactions:
- D-Glucose 1-phosphate => UDP-glucose. UTP + D-Glucose 1-phosphate <=> Diphosphate + UDP-glucose (R00289, EC 2.7.7.9). Catalysed by UTP--glucose-1-phosphate uridylyltransferase: galU (C1N71_10885).
- D-Glucose => D-Glucose 6-phosphate. ATP + D-Glucose <=> ADP + D-Glucose 6-phosphate (R00299, EC 2.7.1.2). Catalysed by glucokinase: C1N71_01440, C1N71_11450.
- alpha,alpha-Trehalose => D-Glucose. alpha,alpha-Trehalose + H2O <=> 2 D-Glucose (R00010, EC 3.2.1.28). Catalysed by alpha,alpha-trehalase: treF (C1N71_14390).
- D-Glucose 6-phosphate <=> D-Fructose 6-phosphate (R00771, EC 5.3.1.9). Catalysed by glucose-6-phosphate isomerase: C1N71_07330.
- D-Glucose 1-phosphate + ADP-glucose => alpha-Maltose 1-phosphate. ADP-glucose + D-Glucose 1-phosphate <=> ADP + alpha-Maltose 1-phosphate (R11530, EC 2.4.1.342). Catalysed by alpha-maltose-1-phosphate synthase: C1N71_07150.
- alpha-Maltose 1-phosphate => Amylose. alpha-Maltose 1-phosphate + Amylose(n) <=> Orthophosphate + Amylose(n+2) (R09994, EC 2.4.99.16). Catalysed by starch synthase (maltosyl-transferring): C1N71_05715.
- Cellobiose => D-Glucose. Cellobiose + H2O <=> 2 D-Glucose (R00306, EC 3.2.1.21). Catalysed by beta-glucosidase: C1N71_05995.
- Cellodextrin => Cellobiose + D-Glucose. Cellodextrin + (n-2) H2O <=> (n-2) D-Glucose + Cellobiose (R02887, EC 3.2.1.21). Catalysed by beta-glucosidase: C1N71_05995.
- Starch <=> Dextrin + Maltose (R02112, EC 3.2.1.1). Catalysed by maltose alpha-D-glucosyltransferase / alpha-amylase: treS (C1N71_00965).
- Maltose => D-Glucose. Maltose + H2O <=> 2 D-Glucose (R00028, EC 3.2.1.20). Catalysed by alpha-glucosidase: C1N71_02815.
- Maltose <=> alpha,alpha-Trehalose (R01557, EC 5.4.99.16). Catalysed by maltose alpha-D-glucosyltransferase / alpha-amylase: treS.
- Maltose => D-Glucose + Amylose. Amylose + n D-Glucose <=> n Maltose (R05196, EC 2.4.1.25). Catalysed by 4-alpha-glucanotransferase: C1N71_11420.
- Maltose => alpha-Maltose 1-phosphate. ATP + Maltose <=> ADP + alpha-Maltose 1-phosphate (R09945, EC 2.7.1.175). Catalysed by maltokinase: C1N71_10810.
- Maltodextrin => Maltose. Maltodextrin + H2O <=> Maltose (R11262, EC 3.2.1.1). Catalysed by maltose alpha-D-glucosyltransferase / alpha-amylase: treS.
- Sucrose => D-Glucose + D-Fructose. Sucrose + H2O <=> D-Fructose + D-Glucose (R00801, EC 3.2.1.20). Catalysed by alpha-glucosidase: C1N71_02815.
- D-Fructose => D-Fructose 6-phosphate. ATP + D-Fructose <=> ADP + D-Fructose 6-phosphate (R00760, EC 2.7.1.4). Catalysed by fructokinase: C1N71_04175.
- Sucrose => Sucrose 6-phosphate. Sucrose + Protein N(pi)-phospho-L-histidine <=> Sucrose 6-phosphate + Protein histidine (R00811, EC 2.7.1.211). Catalysed by sucrose PTS system EIIBCA or EIIBC component: C1N71_11490.
- beta-D-Glucoside => D-Glucose. beta-D-Glucoside + H2O <=> D-Glucose + ROH (R03527, EC 3.2.1.21). Catalysed by beta-glucosidase: C1N71_05995.

Compounds on the reference map, across all species:
UDP-glucose; D-Glucose; D-Fructose 6-phosphate; Sucrose; D-Glucose 6-phosphate; D-Fructose; D-Glucose 1-phosphate; Cellobiose; Maltose; Isomaltose; Starch; Dextran; GDP-glucose; ADP-glucose; CDP-glucose; beta-D-Glucose 1-phosphate; alpha,alpha'-Trehalose 6-phosphate; Amylose; Dextrin; Cellulose; beta-D-Glucoside; 1,3-beta-D-Glucan; Cyclomaltodextrin; alpha,alpha-Trehalose; alpha-D-Glucose 1,6-bisphosphate; Levanbiose; Cellodextrin; Maltodextrin; Sucrose 6'-phosphate; Maltose 6'-phosphate; (2,1-beta-D-Fructosyl)n; 6-Phospho-beta-D-glucosyl-(1,4)-D-glucose; 3-Ketosucrose; Levan; 1-alpha-D-[(1->4)-alpha-D-Glucosyl](n-1)-alpha-D-glucopyranoside; Sucrose 6-phosphate; alpha-Maltose 1-phosphate

This pathway is Starch and sucrose metabolism - Agrococcus sp. SGAir0287.
KEGG pathway agg00500
Class: Metabolism > Carbohydrate metabolism

Related pathways:
- Glycolysis / Gluconeogenesis; Amino sugar and nucleotide sugar metabolism
